Naphthalene degradation - Enterococcus saigonensis
KEGG pathway esg00626
Organism: Enterococcus saigonensis (Prokaryotes > Bacteria > Bacilli > Enterococcus)
Projected from a reference pathway through KEGG orthologs, so not all of it need apply to this organism.
Class: Metabolism > Xenobiotics biodegradation and metabolism

## Reactions
1-Hydroxymethylnaphthalene => 1-Naphthaldehyde. 1-Hydroxymethylnaphthalene + NAD+ <=> 1-Naphthaldehyde + NADH + H+ (R06917, EC 1.1.1.1). Catalysed by acetaldehyde dehydrogenase / alcohol dehydrogenase: aad (EsVE80_20570).
(2-Naphthyl)methanol => 2-Naphthaldehyde. (2-Naphthyl)methanol + NAD+ <=> 2-Naphthaldehyde + NADH + H+ (R06927, EC 1.1.1.1). Catalysed by acetaldehyde dehydrogenase / alcohol dehydrogenase: aad.
